Organism: Thielaviopsis punctulata. Proteins placed by automatic annotation (unreviewed entries).

Sub-pathway: D-ribose 5-phosphate from beta-D-ribopyranose
Step 2 of 2: ribokinase (EC 2.7.1.15). Genes: TD95_005458 (A0A0F4Z7Q9)
  D-ribose + ATP = D-ribose 5-phosphate + ADP + H(+) [RHEA:13697]

Pathway: D-ribose degradation (carbohydrate metabolism) in Thielaviopsis punctulata.
